Pathway: Alanine, aspartate and glutamate metabolism - Syntrophobacter fumaroxidans
KEGG pathway sfu00250
Organism: Syntrophobacter fumaroxidans (Prokaryotes > Bacteria > Thermodesulfobacteriota > Syntrophobacter)
The steps and any description are KEGG's general ones. This genome's genes are matched to them by orthology.
Class: Metabolism > Amino acid metabolism

GABA (gamma-Aminobutyrate) shunt (module M00027, partly present)
(1) L-Glutamate => 4-Aminobutanoate. Reaction R00261. No gene is listed for this step.
(2) 4-Aminobutanoate <=> Succinate semialdehyde. 4-Aminobutanoate + 2-Oxoglutarate <=> Succinate semialdehyde + L-Glutamate (R01648, EC 2.6.1.19). Catalysed by 4-aminobutyrate aminotransferase: Sfum_2649; 4-aminobutyrate aminotransferase / (S)-3-amino-2-methylpropionate transaminase / 5-aminovalerate transaminase: Sfum_2925.
(3) Succinate semialdehyde => Succinate. Succinate semialdehyde + NAD+ + H2O <=> Succinate + NADH + H+ (R00713, EC 1.2.1.16). Catalysed by succinate-semialdehyde dehydrogenase / glutarate-semialdehyde dehydrogenase: Sfum_3073. Alternatively: Succinate semialdehyde + NADP+ + H2O <=> Succinate + NADPH + H+ (R00714, EC 1.2.1.16, 1.2.1.79). Catalysed by succinate-semialdehyde dehydrogenase / glutarate-semialdehyde dehydrogenase: Sfum_3073.

Further reactions
  L-Glutamate <=> Ammonia + 2-Oxoglutarate. L-Glutamate + NAD+ + H2O <=> 2-Oxoglutarate + Ammonia + NADH + H+ (R00243, EC 1.4.1.3). Catalysed by glutamate dehydrogenase (NAD(P)+): Sfum_3244, Sfum_3265.
  L-Glutamate <=> Ammonia + 2-Oxoglutarate. L-Glutamate + NADP+ + H2O <=> 2-Oxoglutarate + Ammonia + NADPH + H+ (R00248, EC 1.4.1.13, 1.4.1.3). Catalysed by glutamate dehydrogenase (NAD(P)+): Sfum_3244, Sfum_3265; glutamate synthase (NADPH) large chain: Sfum_1724; glutamate synthase (NADPH) small chain: Sfum_2150.
  L-Glutamine + 2-Oxoglutarate => L-Glutamate. 2 L-Glutamate + NADP+ <=> L-Glutamine + 2-Oxoglutarate + NADPH + H+ (R00114, EC 1.4.1.13). Catalysed by glutamate synthase (NADPH) large chain: Sfum_1724; glutamate synthase (NADPH) small chain: Sfum_2150.
  L-Glutamate => L-Glutamine. ATP + L-Glutamate + Ammonia <=> ADP + Orthophosphate + L-Glutamine (R00253, EC 6.3.1.2). Catalysed by glutamine synthetase: Sfum_0576.
  L-Glutamine => Ammonia + L-Glutamate. L-Glutamine + H2O <=> L-Glutamate + Ammonia (R00256, EC 3.5.1.2, 6.3.5.5). Catalysed by carbamoyl-phosphate synthase large subunit: Sfum_0008, Sfum_3911; carbamoyl-phosphate synthase small subunit: Sfum_0009; phosphoribosylformylglycinamidine synthase subunit PurQ / glutaminase: Sfum_0433.
  L-Glutamine => Carbamoyl phosphate. 2 ATP + L-Glutamine + HCO3- + H2O <=> 2 ADP + Orthophosphate + L-Glutamate + Carbamoyl phosphate (R00575, EC 6.3.5.5). Catalysed by carbamoyl-phosphate synthase large subunit: Sfum_0008, Sfum_3911; carbamoyl-phosphate synthase small subunit: Sfum_0009.
  L-Glutamine => D-Glucosamine 6-phosphate. L-Glutamine + D-Fructose 6-phosphate <=> L-Glutamate + D-Glucosamine 6-phosphate (R00768, EC 2.6.1.16). Catalysed by glutamine---fructose-6-phosphate transaminase (isomerizing): Sfum_2580.
  L-Glutamine => 5-Phosphoribosylamine. 5-Phosphoribosylamine + Diphosphate + L-Glutamate <=> L-Glutamine + 5-Phospho-alpha-D-ribose 1-diphosphate + H2O (R01072, EC 2.4.2.14). Catalysed by amidophosphoribosyltransferase: Sfum_0007, Sfum_0268, Sfum_3842.
  (S)-1-Pyrroline-5-carboxylate <=> L-Glutamate. (S)-1-Pyrroline-5-carboxylate + NAD+ + 2 H2O <=> L-Glutamate + NADH + H+ (R00707, EC 1.2.1.88). Catalysed by 1-pyrroline-5-carboxylate dehydrogenase: Sfum_2203; RHH-type transcriptional regulator, proline utilization regulon repressor / proline dehydrogenase / delta 1-pyrroline-5-carboxylate dehydrogenase: Sfum_0833.
  (S)-1-Pyrroline-5-carboxylate <=> L-Glutamate. (S)-1-Pyrroline-5-carboxylate + NADP+ + 2 H2O <=> L-Glutamate + NADPH + H+ (R00708, EC 1.2.1.88). Catalysed by 1-pyrroline-5-carboxylate dehydrogenase: Sfum_2203; RHH-type transcriptional regulator, proline utilization regulon repressor / proline dehydrogenase / delta 1-pyrroline-5-carboxylate dehydrogenase: Sfum_0833.
  L-Alanine <=> Pyruvate. L-Alanine + 2-Oxoglutarate <=> Pyruvate + L-Glutamate (R00258, EC 2.6.1.2). Catalysed by alanine-synthesizing transaminase: Sfum_3570.
  Pyruvate => L-Alanine. L-Alanine + NAD+ + H2O <=> Pyruvate + Ammonia + NADH + H+ (R00396, EC 1.4.1.1). Catalysed by alanine dehydrogenase: Sfum_3106.
  L-Aspartate <=> Oxaloacetate. L-Aspartate + 2-Oxoglutarate <=> Oxaloacetate + L-Glutamate (R00355, EC 2.6.1.1). Catalysed by aspartate aminotransferase: Sfum_1665; aspartate aminotransferase: Sfum_1171.
  L-Aspartate => Oxaloacetate. L-Aspartate + H2O + Oxygen <=> Oxaloacetate + Ammonia + Hydrogen peroxide (R00357, EC 1.4.3.16). Catalysed by L-aspartate oxidase: Sfum_0605, Sfum_4095.
  L-Aspartate => Fumarate. L-Aspartate <=> Fumarate + Ammonia (R00490, EC 4.3.1.1). Catalysed by aspartate ammonia-lyase: Sfum_0589, Sfum_1842, Sfum_2438.
  L-Aspartate <=> L-Asparagine. ATP + L-Aspartate + L-Glutamine + H2O <=> AMP + Diphosphate + L-Asparagine + L-Glutamate (R00578, EC 6.3.5.4). Catalysed by asparagine synthase (glutamine-hydrolysing): Sfum_0965.
  L-Aspartate => N6-(1,2-Dicarboxyethyl)-AMP. GTP + IMP + L-Aspartate <=> GDP + Orthophosphate + N6-(1,2-Dicarboxyethyl)-AMP (R01135, EC 6.3.4.4). Catalysed by adenylosuccinate synthase: Sfum_1271.
  N6-(1,2-Dicarboxyethyl)-AMP => Fumarate. N6-(1,2-Dicarboxyethyl)-AMP <=> Fumarate + AMP (R01083, EC 4.3.2.2). Catalysed by adenylosuccinate lyase: Sfum_0660.
  L-Aspartate => N-Carbamoyl-L-aspartate. Carbamoyl phosphate + L-Aspartate <=> Orthophosphate + N-Carbamoyl-L-aspartate (R01397, EC 2.1.3.2). Catalysed by aspartate carbamoyltransferase catalytic subunit: Sfum_2090.
  L-Aspartate => N-(L-Arginino)succinate. ATP + L-Citrulline + L-Aspartate <=> AMP + Diphosphate + N-(L-Arginino)succinate (R01954, EC 6.3.4.5). Catalysed by argininosuccinate synthase: Sfum_0061.
  N-(L-Arginino)succinate => Fumarate. N-(L-Arginino)succinate <=> Fumarate + L-Arginine (R01086, EC 4.3.2.1). Catalysed by argininosuccinate lyase: Sfum_0060.
